A KEGG organism pathway
Organism: Grus americana (Whooping crane) (Eukaryotes > Animals > Birds > other Neoaves)
Projected from a reference pathway through KEGG orthologs, so not all of it need apply to this organism.
Only part of this genome's gene assignments is listed here.

Reaction sequence 1 (genes listed for only part of it)
Step 1: (GlcNAc)3 (Man)5 (Asn)1 => (GlcNAc)3 (Man)3 (Asn)1. G00013 + 2 H2O <=> G00014 + 2 alpha-D-Mannose (R05984, EC 3.2.1.114). Catalysed by alpha-mannosidase II: MAN2A1 (129199866), MAN2A2 (129210615).
Step 2: (GlcNAc)3 (Man)3 (Asn)1 => (GlcNAc)4 (Man)3 (Asn)1. UDP-N-acetyl-D-glucosamine + G00014 <=> UDP + G00015 (R05985, EC 2.4.1.143). Catalysed by alpha-1,6-mannosyl-glycoprotein beta-1,2-N-acetylglucosaminyltransferase: MGAT2 (129207572).
Step 3: (GlcNAc)4 (Man)3 (Asn)1 => (GlcNAc)5 (Man)3 (Asn)1. UDP-N-acetyl-D-glucosamine + G00015 <=> UDP + G00019 (R05986, EC 2.4.1.144). Catalysed by beta-1,4-mannosyl-glycoprotein beta-1,4-N-acetylglucosaminyltransferase: MGAT3 (129196645).
Step 4: From the product of step 2: (GlcNAc)4 (Man)3 (Asn)1 => (GlcNAc)5 (Man)3 (Asn)1. UDP-N-acetyl-D-glucosamine + G00015 <=> UDP + G00020 (R05987, EC 2.4.1.145). Catalysed by alpha-1,3-mannosylglycoprotein beta-1,4-N-acetylglucosaminyltransferase A/B: MGAT4A (129203476), MGAT4D (129205883), MGAT4B (129212744).
Step 5: (GlcNAc)5 (Man)3 (Asn)1 => (GlcNAc)6 (Man)3 (Asn)1. UDP-N-acetyl-D-glucosamine + G00020 <=> UDP + G00021 (R05991, EC 2.4.1.155). Catalysed by alpha-1,3(6)-mannosylglycoprotein beta-1,6-N-acetyl-glucosaminyltransferase: MGAT5 (129207967); mannosyl alpha-1,6-glycoprotein beta-1,6-N-acetyl-glucosaminyltransferase, isozyme B: MGAT5B (129214673).
Step 6: (GlcNAc)6 (Man)3 (Asn)1 => (GlcNAc)7 (Man)3 (Asn)1. UDP-N-acetyl-D-glucosamine + G00021 <=> UDP + G00022 (R05992, EC 2.4.1.201). Catalysed by alpha-1,3-mannosylglycoprotein beta-1,4-N-acetylglucosaminyltransferase C: 129196279, MGAT4C (129212154).
Step 7: From the product of step 2: (GlcNAc)4 (Man)3 (Asn)1 => Core fucose. GDP-L-fucose + G00015 <=> GDP + Core fucose (R05988, EC 2.4.1.68). Catalysed by glycoprotein 6-alpha-L-fucosyltransferase: FUT8 (129207170).
Step 8: Core fucose => (Gal)2 (GlcNAc)4 (LFuc)1 (Man)3 (Asn)1. 2 UDP-D-galactose + Core fucose <=> 2 UDP + G00017 (R05989, EC 2.4.1.38). Catalysed by beta-1,4-galactosyltransferase 1: B4GALT1 (129199331); beta-1,4-galactosyltransferase 2: B4GALT2 (129209153); beta-1,4-galactosyltransferase 3: B4GALT3 (129197552), 129201545.
Step 9: (Gal)2 (GlcNAc)4 (LFuc)1 (Man)3 (Asn)1 => DS 3. Reaction R05990.

Reaction sequence 2 (genes listed for only part of it)
Step 1: Dolichyl phosphate => N-Acetyl-D-glucosaminyldiphosphodolichol. Reaction R05969.
Step 2: N-Acetyl-D-glucosaminyldiphosphodolichol => N,N'-Chitobiosyldiphosphodolichol. UDP-N-acetyl-D-glucosamine + N-Acetyl-D-glucosaminyldiphosphodolichol <=> UDP + N,N'-Chitobiosyldiphosphodolichol (R05970, EC 2.4.1.141). Catalysed by beta-1,4-N-acetylglucosaminyltransferase: ALG14 (129209312).
Step 3: N,N'-Chitobiosyldiphosphodolichol => (GlcNAc)2 (Man)1 (PP-Dol)1. Reaction R05972.
Step 4: (GlcNAc)2 (Man)1 (PP-Dol)1 => (GlcNAc)2 (Man)2 (PP-Dol)1. GDP-D-mannose + G00003 <=> GDP + G00004 (R05973, EC 2.4.1.132). Catalysed by alpha-1,3/alpha-1,6-mannosyltransferase: ALG2 (129202663).
Step 5: (GlcNAc)2 (Man)2 (PP-Dol)1 => (GlcNAc)2 (Man)3 (PP-Dol)1. GDP-D-mannose + G00004 <=> GDP + G00005 (R06238, EC 2.4.1.257). Catalysed by alpha-1,3/alpha-1,6-mannosyltransferase: ALG2.
Step 6: (GlcNAc)2 (Man)3 (PP-Dol)1 => (GlcNAc)2 (Man)4 (PP-Dol)1. G00005 + GDP-D-mannose <=> G10526 + GDP (R06127, EC 2.4.1.131). Catalysed by alpha-1,2-mannosyltransferase: ALG11 (129214317).
Step 7: (GlcNAc)2 (Man)4 (PP-Dol)1 => (GlcNAc)2 (Man)5 (PP-Dol)1. G10526 + GDP-D-mannose <=> G00006 + GDP (R06128, EC 2.4.1.131). Catalysed by alpha-1,2-mannosyltransferase: ALG11.
Step 8: (GlcNAc)2 (Man)5 (PP-Dol)1 => (GlcNAc)2 (Man)6 (PP-Dol)1. Dolichyl phosphate D-mannose + G00006 <=> Dolichyl phosphate + G10595 (R06258, EC 2.4.1.258). Catalysed by alpha-1,3-mannosyltransferase: ALG3 (129209961).
Step 9: (GlcNAc)2 (Man)6 (PP-Dol)1 => (GlcNAc)2 (Man)7 (PP-Dol)1. Dolichyl phosphate D-mannose + G10595 <=> Dolichyl phosphate + G10596 (R06259, EC 2.4.1.259). Catalysed by alpha-1,2-mannosyltransferase: ALG9 (129196026).
Step 10: (GlcNAc)2 (Man)7 (PP-Dol)1 => (GlcNAc)2 (Man)8 (PP-Dol)1. Dolichyl phosphate D-mannose + G10596 <=> Dolichyl phosphate + G10597 (R06260, EC 2.4.1.260). Catalysed by alpha-1,6-mannosyltransferase: ALG12 (129206824).
Step 11: (GlcNAc)2 (Man)8 (PP-Dol)1 => (GlcNAc)2 (Man)9 (PP-Dol)1. Dolichyl phosphate D-mannose + G10597 <=> Dolichyl phosphate + G00007 (R06261, EC 2.4.1.261). Catalysed by alpha-1,2-mannosyltransferase: ALG9.
Step 12: From the substrate of step 1: Dolichyl phosphate => Dolichyl beta-D-glucosyl phosphate. UDP-glucose + Dolichyl phosphate <=> UDP + Dolichyl beta-D-glucosyl phosphate (R01005, EC 2.4.1.117). Catalysed by dolichyl-phosphate beta-glucosyltransferase: ALG5 (129201828).
Step 13: Dolichyl beta-D-glucosyl phosphate + (GlcNAc)2 (Man)9 (PP-Dol)1 => (Glc)1 (GlcNAc)2 (Man)9 (PP-Dol)1. Dolichyl D-glucosyl phosphate + G00007 <=> Dolichyl phosphate + G10598 (R06262, EC 2.4.1.267). Catalysed by alpha-1,3-glucosyltransferase: ALG6 (129209234).
Step 14: (Glc)1 (GlcNAc)2 (Man)9 (PP-Dol)1 => (Glc)2 (GlcNAc)2 (Man)9 (PP-Dol)1. Dolichyl D-glucosyl phosphate + G10598 <=> Dolichyl phosphate + G10599 (R06263, EC 2.4.1.265). Catalysed by alpha-1,3-glucosyltransferase: ALG8 (129215383).
Step 15: (Glc)2 (GlcNAc)2 (Man)9 (PP-Dol)1 => (Glc)3 (GlcNAc)2 (Man)9 (PP-Dol)1. Dolichyl D-glucosyl phosphate + G10599 <=> Dolichyl phosphate + G00008 (R06264, EC 2.4.1.256). Catalysed by alpha-1,2-glucosyltransferase: ALG10 (129214921).

Further reactions
(GlcNAc)2 (Man)9 (Asn)1 => (GlcNAc)2 (Man)8 (Asn)1. H2O + G00011 <=> D-Mannose + G10694 (R06722, EC 3.2.1.209). Catalysed by endoplasmic reticulum Man9GlcNAc2 1,2-alpha-mannosidase: MAN1B1 (129215351).
(GlcNAc)2 (Man)8 (Asn)1 => (GlcNAc)2 (Man)5 (Asn)1. G10694 + 3 H2O <=> G00012 + 3 D-Mannose (R12479, EC 3.2.1.113). Catalysed by mannosyl-oligosaccharide alpha-1,2-mannosidase: MAN1C1 (129195753), MAN1A2 (129201965), MAN1A1 (129204152).
(Glc)3 (GlcNAc)2 (Man)9 (PP-Dol)1 + Protein asparagine => Dolichyl diphosphate + (Glc)3 (GlcNAc)2 (Man)9 (Asn)1. Protein asparagine + G00008 <=> Dolichyl diphosphate + G00009 (R05976, EC 2.4.99.18). Catalysed by dolichyl-diphosphooligosaccharide---protein glycosyltransferase subunit 4: OST4 (129204322); dolichyl-diphosphooligosaccharide---protein glycosyltransferase: STT3A (129196177), STT3B (129202588); dolichyl-diphosphooligosaccharide---protein glycosyltransferase subunit 1 (ribophorin I): RPN1 (129211340); dolichyl-diphosphooligosaccharide---protein glycosyltransferase subunit 2 (ribophorin II): RPN2 (129214045); dolichyl-diphosphooligosaccharide---protein glycosyltransferase subunit DAD1/OST2: DAD1 (129195359); dolichyl-diphosphooligosaccharide---protein glycosyltransferase subunit DDOST/WBP1: DDOST (129215948); dolichyl-diphosphooligosaccharide---protein glycosyltransferase subunit MAGT1/TUSC3: TUSC3 (129206352), MAGT1 (129211801); oligosaccharyltransferase complex subunit OSTC: OSTC (129206038); transmembrane protein 258: TMEM258 (129207390).
Dolichol => Dolichyl phosphate. CTP + Dolichol <=> CDP + Dolichyl phosphate (R01018, EC 2.7.1.108). Catalysed by dolichol kinase: DOLK (129215363).
GDP-mannose + Dolichyl phosphate => Dolichyl phosphate D-mannose. GDP-mannose + Dolichyl phosphate <=> GDP + Dolichyl phosphate D-mannose (R01009, EC 2.4.1.83). Catalysed by dolichol phosphate-mannose biosynthesis regulatory protein: DPM2 (129215609).
(GlcNAc)2 (Man)5 (Asn)1 => (GlcNAc)3 (Man)5 (Asn)1. UDP-N-acetyl-D-glucosamine + G00012 <=> UDP + G00013 (R05983, EC 2.4.1.101). Catalysed by alpha-1,3-mannosyl-glycoprotein beta-1,2-N-acetylglucosaminyltransferase: MGAT1 (129198328).
Dolichyl diphosphate => Dolichyl phosphate. Dolichyl diphosphate + H2O <=> Dolichyl phosphate + Orthophosphate (R01004, EC 3.6.1.43). Catalysed by dolichyldiphosphatase: DOLPP1 (129215679).
Polyprenol => Dolichol. Dolichol + NADP+ <=> Polyprenol + NADPH + H+ (R12299, EC 1.3.1.94). Catalysed by 3-oxo-5-alpha-steroid 4-dehydrogenase 3 / polyprenol reductase: SRD5A3 (129206246).
Polyprenol => ditrans,polycis-Polyprenal. Polyprenol + NAD+ <=> ditrans,polycis-Polyprenal + NADH + H+ (R13402, EC 1.1.1.441). Catalysed by polyprenol dehydrogenase [NAD(P)H]: DHRSX (129201680).
ditrans,polycis-Polyprenal => Dolichal. Dolichal + NADP+ <=> ditrans,polycis-Polyprenal + NADPH + H+ (R13444, EC 1.3.1.94). Catalysed by 3-oxo-5-alpha-steroid 4-dehydrogenase 3 / polyprenol reductase: SRD5A3.
Dolichal => Dolichol. Dolichol + NADP+ <=> Dolichal + NADPH + H+ (R13403, EC 1.1.1.441). Catalysed by polyprenol dehydrogenase [NAD(P)H]: DHRSX.

Interactions and regulation (reference wiring, genes placed by orthology)
MAN1B1 is linked to MAN1C1/MAN1A2/MAN1A1 (relation type not given).
MAN1C1/MAN1A2/MAN1A1 is linked to MGAT1 (relation type not given).

Other genes on the map
ST6GAL2 (129208175): beta-galactoside alpha-2,6-sialyltransferase (sialyltransferase 2) [K00779; EC 2.4.3.1]

Name of this pathway: N-Glycan biosynthesis - Grus americana (Whooping crane)
KEGG pathway game00510
Class: Metabolism > Glycan biosynthesis and metabolism

Modules complete in this genome
N-glycosylation by oligosaccharyltransferase (M00072)
N-glycan biosynthesis, complex type (M00075)
